Phytohormone action > abscisic acid > transport > abscisic acid transporter (AIT)
Actinidia chinensis, MapMan bin assignment (PLAZA 5.0)

Identifier: 11.1.4.1
Parent bin: Phytohormone action > abscisic acid > transport

Genes assigned to this bin (1):
- Actinidia37658
